# Protein biosynthesis > translation initiation > Pre-Initiation Complex (PIC) module > eIF3 mRNA-to-PIC binding complex > component eIF3m

Organism: Lotus japonicus
Source: MapMan bin assignment (PLAZA 5.0)

Genes assigned to this bin (1):
- Lj2g0003959

Identifier: 17.4.1.3.13
Parent bin: Protein biosynthesis > translation initiation > Pre-Initiation Complex (PIC) module > eIF3 mRNA-to-PIC binding complex
